Pathway: Cysteine and methionine metabolism - Enterovibrio litoreus
KEGG pathway elit00270
Organism: Enterovibrio litoreus (Prokaryotes > Bacteria > other Gammaproteobacteria > Enterovibrio)
Genes are placed on KEGG's reference pathway by orthology. The organism may not use every step.
Only part of this genome's gene assignments is listed here.
Class: Metabolism > Amino acid metabolism

Methionine biosynthesis, aspartate => homoserine => methionine (module M00017, partly present)
1. L-Aspartate => 4-Phospho-L-aspartate. ATP + L-Aspartate <=> ADP + 4-Phospho-L-aspartate (R00480, EC 2.7.2.4). Catalysed by bifunctional aspartokinase / homoserine dehydrogenase 1: thrA (AB8599_02305).
2. 4-Phospho-L-aspartate => L-Aspartate 4-semialdehyde. Reaction R02291.
3. L-Aspartate 4-semialdehyde <=> L-Homoserine. L-Homoserine + NAD+ <=> L-Aspartate 4-semialdehyde + NADH + H+ (R01773, EC 1.1.1.3). Catalysed by bifunctional aspartokinase / homoserine dehydrogenase 1: thrA. Alternatively: L-Homoserine + NADP+ <=> L-Aspartate 4-semialdehyde + NADPH + H+ (R01775, EC 1.1.1.3). Catalysed by bifunctional aspartokinase / homoserine dehydrogenase 1: thrA.
4. L-Homoserine <=> O-Succinyl-L-homoserine. Reaction R01777.
5. O-Succinyl-L-homoserine => L-Cystathionine. Reaction R03260.
6. From the product of step 3: L-Homoserine => O-Phospho-L-homoserine. ATP + L-Homoserine <=> ADP + O-Phospho-L-homoserine (R01771, EC 2.7.1.39). Catalysed by homoserine kinase: thrB (AB8599_02310).
7. O-Phospho-L-homoserine => L-Cystathionine. Reaction R13363.
8. L-Cystathionine => L-Homocysteine. L-Cystathionine + H2O <=> L-Homocysteine + Ammonia + Pyruvate (R01286, EC 4.4.1.13). Catalysed by cysteine-S-conjugate beta-lyase: metC (AB8599_17890).
9. L-Homocysteine => L-Methionine. 5-Methyltetrahydropteroyltri-L-glutamate + L-Homocysteine <=> Tetrahydropteroyltri-L-glutamate + L-Methionine (R04405, EC 2.1.1.14). Catalysed by 5-methyltetrahydropteroyltriglutamate--homocysteine methyltransferase: metE (AB8599_08560).

Further reactions
* L-Methionine => S-Adenosyl-L-methionine. Orthophosphate + Diphosphate + S-Adenosyl-L-methionine <=> ATP + L-Methionine + H2O (R00177, EC 2.5.1.6). Catalysed by S-adenosylmethionine synthetase: metK (AB8599_13260).
* 5'-Methylthioadenosine => 5-Methylthio-D-ribose. 5'-Methylthioadenosine + H2O <=> Adenine + 5-Methylthio-D-ribose (R01401, EC 3.2.2.9). Catalysed by adenosylhomocysteine nucleosidase: mtnN (AB8599_02245).
* S-Adenosyl-L-homocysteine => S-Ribosyl-L-homocysteine. S-Adenosyl-L-homocysteine + H2O <=> S-Ribosyl-L-homocysteine + Adenine (R00194, EC 3.2.2.9). Catalysed by adenosylhomocysteine nucleosidase: mtnN.
* L-Serine <=> O-Acetyl-L-serine. L-Serine + Acetyl-CoA <=> O-Acetyl-L-serine + CoA (R00586, EC 2.3.1.30). Catalysed by serine O-acetyltransferase: cysE (AB8599_14880).
* (S)-2-Aminobutanoate => gamma-L-Glutamyl-L-2-aminobutyrate. ATP + L-Glutamate + (S)-2-Aminobutanoate <=> ADP + Orthophosphate + gamma-L-Glutamyl-L-2-aminobutyrate (R10993, EC 6.3.2.2). Catalysed by glutamate---cysteine ligase: gshA (AB8599_12800).
* L-Cysteine <=> Pyruvate. L-Cysteine + H2O <=> Hydrogen sulfide + Pyruvate + Ammonia (R00782, EC 4.4.1.13). Catalysed by cysteine-S-conjugate beta-lyase: metC.
* L-Cystine => Thiocysteine. L-Cystine + H2O <=> Pyruvate + Ammonia + Thiocysteine (R02408, EC 4.4.1.13). Catalysed by cysteine-S-conjugate beta-lyase: metC.
* O-Phospho-L-serine <=> 3-Phosphonooxypyruvate. O-Phospho-L-serine + 2-Oxoglutarate <=> 3-Phosphonooxypyruvate + L-Glutamate (R04173, EC 2.6.1.52). Catalysed by phosphoserine aminotransferase: serC (AB8599_05215).
* (2R)-3-Sulfolactate <=> 3-Sulfopyruvate. (2R)-3-Sulfolactate + NAD+ <=> 3-Sulfopyruvate + NADH + H+ (R07136, EC 1.1.1.37). Catalysed by malate dehydrogenase: mdh (AB8599_01590).
* (2R)-3-Sulfolactate => HSO3- + Pyruvate. (2R)-3-Sulfolactate <=> Pyruvate + HSO3- (R07633, EC 4.4.1.24). Catalysed by (2R)-sulfolactate sulfo-lyase subunit alpha: AB8599_20585; (2R)-sulfolactate sulfo-lyase subunit beta: AB8599_20580.

Modules complete in this genome
* Cysteine biosynthesis, serine => cysteine (M00021)
